Pathway: Naphthalene degradation - Auritidibacter ignavus
KEGG pathway aig00626
Organism: Auritidibacter ignavus (Prokaryotes > Bacteria > Actinomycetota > Auritidibacter)
Derived from the reference map by orthology, which does not show that the pathway is active here.
Only part of this genome's gene assignments is listed here.
Class: Metabolism > Xenobiotics biodegradation and metabolism

Reactions:
  1-Hydroxymethylnaphthalene => 1-Naphthaldehyde. 1-Hydroxymethylnaphthalene + NAD+ <=> 1-Naphthaldehyde + NADH + H+ (R06917, EC 1.1.1.1). Catalysed by alcohol dehydrogenase, propanol-preferring: adhP (QDX25_09785).
  (2-Naphthyl)methanol => 2-Naphthaldehyde. (2-Naphthyl)methanol + NAD+ <=> 2-Naphthaldehyde + NADH + H+ (R06927, EC 1.1.1.1). Catalysed by alcohol dehydrogenase, propanol-preferring: adhP.
